Glycolysis / Gluconeogenesis - Acidianus sp. HS-5
KEGG pathway acih00010
Organism: Acidianus sp. HS-5 (Prokaryotes > Archaea > Thermoproteota > Acidianus)
Genes are placed on KEGG's reference pathway by orthology. The organism may not use every step.
Class: Metabolism > Carbohydrate metabolism

Glycolysis is the process of converting glucose into pyruvate and generating small amounts of ATP (energy) and NADH (reducing power). It is a central pathway that produces important precursor metabolites: six-carbon compounds of glucose-6P and fructose-6P and three-carbon compounds of glycerone-P, glyceraldehyde-3P, glycerate-3P, phosphoenolpyruvate, and pyruvate. Acetyl-CoA, another important precursor metabolite, is produced by oxidative decarboxylation of pyruvate. When the enzyme genes of this pathway are examined in completely sequenced genomes, the reaction steps of three-carbon compounds from glycerone-P to pyruvate form a conserved core module, which is found in almost all organisms and which sometimes contains operon structures in bacterial genomes. Gluconeogenesis is a synthesis pathway of glucose from noncarbohydrate precursors. It is essentially a reversal of glycolysis with minor variations of alternative paths.

Glycolysis, core module involving three-carbon compounds (module M00002, complete in this genome):
1) Glycerone phosphate <=> D-Glyceraldehyde 3-phosphate. D-Glyceraldehyde 3-phosphate <=> Glycerone phosphate (R01015, EC 5.3.1.1). Catalysed by triosephosphate isomerase (TIM): HS5_22770.
2) D-Glyceraldehyde 3-phosphate <=> 3-Phospho-D-glyceroyl phosphate. D-Glyceraldehyde 3-phosphate + Orthophosphate + NAD+ <=> 3-Phospho-D-glyceroyl phosphate + NADH + H+ (R01061, EC 1.2.1.59). Catalysed by glyceraldehyde-3-phosphate dehydrogenase (NAD(P)+) (phosphorylating): HS5_27090. Alternatively: D-Glyceraldehyde 3-phosphate + Orthophosphate + NADP+ <=> 3-Phospho-D-glyceroyl phosphate + NADPH + H+ (R01063, EC 1.2.1.59). Catalysed by glyceraldehyde-3-phosphate dehydrogenase (NAD(P)+) (phosphorylating): HS5_27090.
3) 3-Phospho-D-glyceroyl phosphate <=> 3-Phospho-D-glycerate. ATP + 3-Phospho-D-glycerate <=> ADP + 3-Phospho-D-glyceroyl phosphate (R01512, EC 2.7.2.3). Catalysed by phosphoglycerate kinase: HS5_27100.
4) 3-Phospho-D-glycerate <=> 2-Phospho-D-glycerate. 2-Phospho-D-glycerate <=> 3-Phospho-D-glycerate (R01518, EC 5.4.2.11, 5.4.2.12). Catalysed by 2,3-bisphosphoglycerate-dependent phosphoglycerate mutase: HS5_12050; 2,3-bisphosphoglycerate-independent phosphoglycerate mutase: HS5_20830.
5) 2-Phospho-D-glycerate <=> Phosphoenolpyruvate. 2-Phospho-D-glycerate <=> Phosphoenolpyruvate + H2O (R00658, EC 4.2.1.11). Catalysed by enolase 1/2/3: HS5_27420.
6) Phosphoenolpyruvate => Pyruvate. ATP + Pyruvate <=> ADP + Phosphoenolpyruvate (R00200, EC 2.7.1.40). Catalysed by pyruvate kinase: HS5_10760.

Glycolysis (Embden-Meyerhof pathway), glucose => pyruvate (module M00001, partly present):
1) alpha-D-Glucose => alpha-D-Glucose 6-phosphate. Reaction R01786 or R02189 or R09085. No gene is listed for this step.
2) alpha-D-Glucose 6-phosphate <=> D-Fructose 6-phosphate (R13199, EC 5.3.1.9). Catalysed by glucose/mannose-6-phosphate isomerase: HS5_18560.
3) D-Fructose 6-phosphate => D-Fructose 1,6-bisphosphate. Reaction R00756 or R05805. No gene is listed for this step.
4) D-Fructose 1,6-bisphosphate <=> Glycerone phosphate + D-Glyceraldehyde 3-phosphate (R01068, EC 4.1.2.13). Catalysed by fructose 1,6-bisphosphate aldolase/phosphatase: HS5_21650; fructose-bisphosphate aldolase, class I: HS5_24710.
5) Glycerone phosphate <=> D-Glyceraldehyde 3-phosphate. Reaction R01015 (HS5_22770), as in step 1 of module M00002.
6) D-Glyceraldehyde 3-phosphate <=> 3-Phospho-D-glyceroyl phosphate. Reaction R01061 (HS5_27090), as in step 2 of module M00002. Alternatively: Reaction R01063 (HS5_27090), as in step 2 of module M00002.
7) 3-Phospho-D-glyceroyl phosphate <=> 3-Phospho-D-glycerate. Reaction R01512 (HS5_27100), as in step 3 of module M00002.
8) 3-Phospho-D-glycerate <=> 2-Phospho-D-glycerate. Reaction R01518 (HS5_12050, HS5_20830), as in step 4 of module M00002.
9) 2-Phospho-D-glycerate <=> Phosphoenolpyruvate. Reaction R00658 (HS5_27420), as in step 5 of module M00002.
10) Phosphoenolpyruvate => Pyruvate. Reaction R00200 (HS5_10760), as in step 6 of module M00002.

Further reactions:
D-Fructose 1,6-bisphosphate => D-Fructose 6-phosphate. D-Fructose 1,6-bisphosphate + H2O <=> D-Fructose 6-phosphate + Orthophosphate (R00762, EC 3.1.3.11). Catalysed by fructose 1,6-bisphosphate aldolase/phosphatase: HS5_21650.
Pyruvate <=> Acetyl-CoA. 2 Reduced ferredoxin + Acetyl-CoA + CO2 + 2 H+ <=> 2 Oxidized ferredoxin + Pyruvate + CoA (R01196, EC 1.2.7.1, 1.2.7.11). Catalysed by pyruvate ferredoxin oxidoreductase alpha subunit: HS5_04920, HS5_07360; pyruvate ferredoxin oxidoreductase beta subunit: HS5_04910, HS5_07350; pyruvate ferredoxin oxidoreductase delta subunit: HS5_04930, HS5_07370; pyruvate ferredoxin oxidoreductase gamma subunit: HS5_04940, HS5_07380; 2-oxoglutarate/2-oxoacid ferredoxin oxidoreductase subunit alpha: HS5_15880, HS5_13450; 2-oxoglutarate/2-oxoacid ferredoxin oxidoreductase subunit beta: HS5_15890, HS5_13440.
Enzyme N6-(dihydrolipoyl)lysine <=> Enzyme N6-(lipoyl)lysine. Enzyme N6-(dihydrolipoyl)lysine + NAD+ <=> Enzyme N6-(lipoyl)lysine + NADH + H+ (R07618, EC 1.8.1.4). Catalysed by dihydrolipoyl dehydrogenase: HS5_19060, HS5_25180, HS5_01310, HS5_13420.
alpha-D-Glucose <=> beta-D-Glucose (R01602, EC 5.1.3.3). Catalysed by aldose 1-epimerase: HS5_06730.
alpha-D-Glucose 6-phosphate <=> beta-D-Glucose 6-phosphate (R02739, EC 5.3.1.9). Catalysed by glucose/mannose-6-phosphate isomerase: HS5_18560.
alpha-D-Glucose 6-phosphate <=> beta-D-Fructose 6-phosphate (R02740, EC 5.3.1.9). Catalysed by glucose/mannose-6-phosphate isomerase: HS5_18560.
Pyruvate <=> Phosphoenolpyruvate. ATP + Pyruvate + H2O <=> AMP + Phosphoenolpyruvate + Orthophosphate (R00199, EC 2.7.9.2). Catalysed by pyruvate, water dikinase: HS5_27690.
Acetyl-CoA => Acetate. ATP + Acetate + CoA <=> ADP + Acetyl-CoA + Orthophosphate (R00229, EC 6.2.1.13). Catalysed by acetate---CoA ligase (ADP-forming): HS5_08780.
Acetate => Acetyl-CoA. ATP + Acetate + CoA <=> AMP + Diphosphate + Acetyl-CoA (R00235, EC 6.2.1.1). Catalysed by acetyl-CoA synthetase: HS5_17150, HS5_23980, HS5_01170, HS5_04990, HS5_05010.
D-Glucose 1-phosphate <=> alpha-D-Glucose 6-phosphate (R00959, EC 5.4.2.2). Catalysed by phosphomannomutase / phosphoglucomutase: HS5_20050.

Modules complete in this genome:
Glycolysis, core module involving three-carbon compounds (M00002)
Pyruvate oxidation, pyruvate => acetyl-CoA (M00307)
